A KEGG organism pathway
Organism: Streptacidiphilus sp. P02-A3a (Prokaryotes > Bacteria > Actinomycetota > Streptacidiphilus)
The steps and any description are KEGG's general ones. This genome's genes are matched to them by orthology.

[Reactions]
- UDP-N-acetyl-alpha-D-glucosamine => UDP-N-acetyl-3-(1-carboxyvinyl)-D-glucosamine. Phosphoenolpyruvate + UDP-N-acetyl-alpha-D-glucosamine <=> UDP-N-acetyl-3-(1-carboxyvinyl)-D-glucosamine + Orthophosphate (R00660, EC 2.5.1.7). Catalysed by UDP-N-acetylglucosamine 1-carboxyvinyltransferase: GXP74_02145, murA (GXP74_06300), murA (GXP74_34000).
- UDP-N-acetyl-3-(1-carboxyvinyl)-D-glucosamine => UDP-N-acetylmuramate. UDP-N-acetylmuramate + NAD+ <=> UDP-N-acetyl-3-(1-carboxyvinyl)-D-glucosamine + NADH + H+ (R03191, EC 1.3.1.98). Catalysed by UDP-N-acetylmuramate dehydrogenase: GXP74_13750, GXP74_35460.
- UDP-N-acetylmuramate => UDP-N-acetylmuramoyl-L-alanine. ATP + UDP-N-acetylmuramate + L-Alanine <=> ADP + Orthophosphate + UDP-N-acetylmuramoyl-L-alanine (R03193, EC 6.3.2.8). Catalysed by UDP-N-acetylmuramate--alanine ligase: GXP74_31370.
- UDP-N-acetylmuramoyl-L-alanine => UDP-N-acetylmuramoyl-L-alanyl-D-glutamate. ATP + UDP-N-acetylmuramoyl-L-alanine + D-Glutamate <=> ADP + Orthophosphate + UDP-N-acetylmuramoyl-L-alanyl-D-glutamate (R02783, EC 6.3.2.9). Catalysed by UDP-N-acetylmuramoylalanine--D-glutamate ligase: GXP74_10295.
- UDP-N-acetylmuramoyl-L-alanyl-gamma-D-glutamyl-L-lysine + D-Alanyl-D-alanine => UDPMurNAc(oyl-L-Ala-D-gamma-Glu-L-Lys-D-Ala-D-Ala). ATP + UDP-N-acetylmuramoyl-L-alanyl-gamma-D-glutamyl-L-lysine + D-Alanyl-D-alanine <=> ADP + Orthophosphate + UDPMurNAc(oyl-L-Ala-D-gamma-Glu-L-Lys-D-Ala-D-Ala) (R04573, EC 6.3.2.10). Catalysed by UDP-N-acetylmuramoyl-tripeptide--D-alanyl-D-alanine ligase: GXP74_10285, GXP74_39570.
- UDPMurNAc(oyl-L-Ala-D-gamma-Glu-L-Lys-D-Ala-D-Ala) + di-trans,poly-cis-Undecaprenyl phosphate => MurAc(oyl-L-Ala-D-gamma-Glu-L-Lys-D-Ala-D-Ala)-diphospho-undecaprenol. UDPMurNAc(oyl-L-Ala-D-gamma-Glu-L-Lys-D-Ala-D-Ala) + di-trans,poly-cis-Undecaprenyl phosphate <=> UMP + MurAc(oyl-L-Ala-D-gamma-Glu-L-Lys-D-Ala-D-Ala)-diphospho-undecaprenol (R05629, EC 2.7.8.13). Catalysed by phospho-N-acetylmuramoyl-pentapeptide-transferase: GXP74_10290.
- MurAc(oyl-L-Ala-D-gamma-Glu-L-Lys-D-Ala-D-Ala)-diphospho-undecaprenol => Undecaprenyl-diphospho-N-acetylmuramoyl-(N-acetylglucosamine)-L-alanyl-gamma-D-glutamyl-L-lysyl-D-alanyl-D-alanine. MurAc(oyl-L-Ala-D-gamma-Glu-L-Lys-D-Ala-D-Ala)-diphospho-undecaprenol + UDP-N-acetyl-alpha-D-glucosamine <=> Undecaprenyl-diphospho-N-acetylmuramoyl-(N-acetylglucosamine)-L-alanyl-gamma-D-glutamyl-L-lysyl-D-alanyl-D-alanine + UDP (R05662, EC 2.4.1.227). Catalysed by UDP-N-acetylglucosamine--N-acetylmuramyl-(pentapeptide) pyrophosphoryl-undecaprenol N-acetylglucosamine transferase: murG (GXP74_10305), GXP74_25180.
- Undecaprenyl-diphospho-N-acetylmuramoyl-(N-acetylglucosamine)-L-alanyl-gamma-D-glutamyl-L-lysyl-D-alanyl-D-alanine => Undecaprenyl-diphospho-N-acetylmuramoyl-(N-acetylglucosamine)-L-alanyl-D-isoglutaminyl-L-lysyl-D-alanyl-D-alanine. ATP + Undecaprenyl-diphospho-N-acetylmuramoyl-(N-acetylglucosamine)-L-alanyl-gamma-D-glutamyl-L-lysyl-D-alanyl-D-alanine + Ammonia <=> ADP + Orthophosphate + Undecaprenyl-diphospho-N-acetylmuramoyl-(N-acetylglucosamine)-L-alanyl-D-isoglutaminyl-L-lysyl-D-alanyl-D-alanine (R05030, EC 6.3.5.13). Catalysed by lipid II isoglutaminyl synthase (glutamine-hydrolysing): GXP74_12745; lipid II isoglutaminyl synthase (glutamine-hydrolysing): GXP74_12750.
- UDP-N-acetylmuramoyl-L-alanyl-D-glutamate => UDP-N-acetylmuramoyl-L-alanyl-gamma-D-glutamyl-meso-2,6-diaminopimelate. ATP + UDP-N-acetylmuramoyl-L-alanyl-D-glutamate + meso-2,6-Diaminoheptanedioate <=> ADP + Orthophosphate + UDP-N-acetylmuramoyl-L-alanyl-gamma-D-glutamyl-meso-2,6-diaminopimelate (R02788, EC 6.3.2.13). Catalysed by UDP-N-acetylmuramoyl-L-alanyl-D-glutamate--2,6-diaminopimelate ligase: GXP74_10280.
- UDP-N-acetylmuramoyl-L-alanyl-gamma-D-glutamyl-meso-2,6-diaminopimelate + D-Alanyl-D-alanine => UDP-N-acetylmuramoyl-L-alanyl-D-glutamyl-6-carboxy-L-lysyl-D-alanyl-D-alanine. ATP + UDP-N-acetylmuramoyl-L-alanyl-gamma-D-glutamyl-meso-2,6-diaminopimelate + D-Alanyl-D-alanine <=> ADP + Orthophosphate + UDP-N-acetylmuramoyl-L-alanyl-D-glutamyl-6-carboxy-L-lysyl-D-alanyl-D-alanine (R04617, EC 6.3.2.10). Catalysed by UDP-N-acetylmuramoyl-tripeptide--D-alanyl-D-alanine ligase: GXP74_10285, GXP74_39570.
- UDP-N-acetylmuramoyl-L-alanyl-D-glutamyl-6-carboxy-L-lysyl-D-alanyl-D-alanine + di-trans,poly-cis-Undecaprenyl phosphate => Undecaprenyl-diphospho-N-acetylmuramoyl-L-alanyl-D-glutamyl-meso-2,6-diaminopimeloyl-D-alanyl-D-alanine. UDP-N-acetylmuramoyl-L-alanyl-D-glutamyl-6-carboxy-L-lysyl-D-alanyl-D-alanine + di-trans,poly-cis-Undecaprenyl phosphate <=> UMP + Undecaprenyl-diphospho-N-acetylmuramoyl-L-alanyl-D-glutamyl-meso-2,6-diaminopimeloyl-D-alanyl-D-alanine (R05630, EC 2.7.8.13). Catalysed by phospho-N-acetylmuramoyl-pentapeptide-transferase: GXP74_10290.
- Undecaprenyl-diphospho-N-acetylmuramoyl-L-alanyl-D-glutamyl-meso-2,6-diaminopimeloyl-D-alanyl-D-alanine => Undecaprenyl-diphospho-N-acetylmuramoyl-(N-acetylglucosamine)-L-alanyl-D-glutamyl-meso-2,6-diaminopimeloyl-D-alanyl-D-alanine. Undecaprenyl-diphospho-N-acetylmuramoyl-L-alanyl-D-glutamyl-meso-2,6-diaminopimeloyl-D-alanyl-D-alanine + UDP-N-acetyl-alpha-D-glucosamine <=> Undecaprenyl-diphospho-N-acetylmuramoyl-(N-acetylglucosamine)-L-alanyl-D-glutamyl-meso-2,6-diaminopimeloyl-D-alanyl-D-alanine + UDP (R05032, EC 2.4.1.227). Catalysed by UDP-N-acetylglucosamine--N-acetylmuramyl-(pentapeptide) pyrophosphoryl-undecaprenol N-acetylglucosamine transferase: murG, GXP74_25180.
- UDP-N-acetyl-3-(1-carboxyvinyl)-D-glucosamine => UDP-N-acetylmuramate. UDP-N-acetylmuramate + NADP+ <=> UDP-N-acetyl-3-(1-carboxyvinyl)-D-glucosamine + NADPH + H+ (R03192, EC 1.3.1.98). Catalysed by UDP-N-acetylmuramate dehydrogenase: GXP74_13750, GXP74_35460.
- D-Alanine <=> D-Alanyl-D-alanine. ATP + 2 D-Alanine <=> ADP + Orthophosphate + D-Alanyl-D-alanine (R01150, EC 6.3.2.4). Catalysed by D-alanine-D-alanine ligase: GXP74_33100.
- trans,trans-Farnesyl diphosphate => di-trans,poly-cis-Undecaprenyl diphosphate. trans,trans-Farnesyl diphosphate + 8 Isopentenyl diphosphate <=> di-trans,poly-cis-Undecaprenyl diphosphate + 8 Diphosphate (R06447, EC 2.5.1.31). Catalysed by undecaprenyl diphosphate synthase: uppS (GXP74_02015), GXP74_08235.
- di-trans,poly-cis-Undecaprenyl diphosphate => di-trans,poly-cis-Undecaprenyl phosphate. di-trans,poly-cis-Undecaprenyl diphosphate + H2O <=> di-trans,poly-cis-Undecaprenyl phosphate + Orthophosphate (R05627, EC 3.6.1.27). Catalysed by undecaprenyl-diphosphatase: GXP74_38070; undecaprenyl-diphosphatase: GXP74_37905.

[Other genes on the map]
- mrdA (GXP74_07790): penicillin-binding protein 2 [K05515; EC 3.4.16.4]
- GXP74_10275: penicillin-binding protein 2 [K03587; EC 3.4.16.4]
- GXP74_00135: penicillin-binding protein 2 [K05364]
- GXP74_35975: penicillin-binding protein 2 [K05364]
- GXP74_34705: D-alanyl-D-alanine carboxypeptidase [K07258; EC 3.4.16.4]
- dacB (GXP74_03610): D-alanyl-D-alanine carboxypeptidase/D-alanyl-D-alanine-endopeptidase [K07259; EC 3.4.16.4, 3.4.21.-]
- dacB (GXP74_16030): D-alanyl-D-alanine carboxypeptidase/D-alanyl-D-alanine-endopeptidase [K07259; EC 3.4.16.4, 3.4.21.-]

The pathway described above: Peptidoglycan biosynthesis - Streptacidiphilus sp. P02-A3a
KEGG pathway strh00550
Class: Metabolism > Glycan biosynthesis and metabolism
